Organism: Mus musculus
Source: Rat Genome Database disease ontology annotations
Evidence codes: ISO sequence orthology

Genes annotated directly (1):
- mt-Atp6 (ATP synthase 6, mitochondrial): ISO PMID:11843698; ISO from ClinVar PMID:16217706; ISO from CTD PMID:27129022

Disease: NARP syndrome
A mitochondrial metabolism disease characterized by developmental delay, retinitis pigmentosa, dementia, seizures, ataxia, proximal neurogenic muscle weakness, and sensory neuropathy that has material basis in heteroplasmic mutation in the mitochondrial gene MTATP6.
Identifier: DOID:0111273
Synonyms: neurogenic muscle weakness, ataxia, and retinitis pigmentosa; neurogenic muscle weakness-ataxia-retinitis pigmentosa syndrome; neuropathy, ataxia and retinitis pigmentosa; neuropathy, ataxia, retinitis pigmentosa syndrome
Parent terms: is a retinitis pigmentosa; is a mitochondrial myopathy
